CDP-diacylglycerol biosynthesis in Acidovorax delafieldii 2AN

Class: Phospholipid metabolism. Proteins placed by automatic annotation (unreviewed entries).

Sub-pathway: CDP-diacylglycerol from sn-glycerol 3-phosphate
Step 3 of 3: phosphatidate cytidylyltransferase (EC 2.7.7.41). Genes: AcdelDRAFT_2002 (C5T522)
  a 1,2-diacyl-sn-glycero-3-phosphate + CTP + H(+) = a CDP-1,2-diacyl-sn-glycerol + diphosphate [RHEA:16229]
